Cellular respiration > oxidative phosphorylation > cytochrome c > CCM cytochrome c maturation system (system I) > apocytochrome-heme assembly complex > component CcmH
Coffea canephora, MapMan bin assignment (PLAZA 5.0)

Identifier: 2.4.4.2.3.3
Parent bin: Cellular respiration > oxidative phosphorylation > cytochrome c > CCM cytochrome c maturation system (system I) > apocytochrome-heme assembly complex

Genes assigned to this bin (1):
- Cc04_g07670
